L-methionine biosynthesis via salvage pathway in Nitrosarchaeum koreense MY1

Class: Amino-acid biosynthesis. Proteins placed by automatic annotation (unreviewed entries).

Sub-pathway: S-methyl-5-thio-alpha-D-ribose 1-phosphate from S-methyl-5'-thioadenosine (phosphorylase route)
Step 1 of 1: S-methyl-5'-thioadenosine phosphorylase (EC 2.4.2.28). Genes: mtnP (MY1_1536, F9CU89)
  S-methyl-5'-thioadenosine + phosphate = 5-(methylsulfanyl)-alpha-D-ribose 1-phosphate + adenine [RHEA:11852]
